Protoporphyrin-IX biosynthesis in Parapusillimonas granuli

Class: Porphyrin-containing compound metabolism. Proteins placed by automatic annotation (unreviewed entries).

Sub-pathway: 5-aminolevulinate from L-glutamyl-tRNA(Glu)
Step 1 of 2: glutamyl-tRNA reductase (EC 1.2.1.70). Genes: hemA (H0A72_17985, A0A853G1N5)
  (S)-4-amino-5-oxopentanoate + tRNA(Glu) + NADP(+) = L-glutamyl-tRNA(Glu) + NADPH + H(+) [RHEA:12344]
Step 2 of 2: glutamate-1-semialdehyde 2,1-aminomutase (EC 5.4.3.8). Genes: hemL (H0A72_17540, A0A853G862)
  (S)-4-amino-5-oxopentanoate = 5-aminolevulinate [RHEA:14265]

Sub-pathway: coproporphyrinogen-III from 5-aminolevulinate
Step 1 of 4: porphobilinogen synthase (EC 4.2.1.24). Genes: hemB (H0A72_01385, A0A853FQC2)
  2 5-aminolevulinate = porphobilinogen + 2 H2O + H(+) [RHEA:24064]
Step 2 of 4: hydroxymethylbilane synthase (EC 2.5.1.61). Genes: hemC (H0A72_16975, A0A853G4A5)
  4 porphobilinogen + H2O = hydroxymethylbilane + 4 NH4(+) [RHEA:13185]
Step 3 of 4: uroporphyrinogen-III synthase (EC 4.2.1.75). Genes: H0A72_16980 (A0A853G161)
  hydroxymethylbilane = uroporphyrinogen III + H2O [RHEA:18965]
Step 4 of 4: uroporphyrinogen decarboxylase (EC 4.1.1.37). Genes: hemE (H0A72_17885, A0A853G1M2)
  uroporphyrinogen III + 4 H(+) = coproporphyrinogen III + 4 CO2 [RHEA:19865]

Sub-pathway: protoporphyrinogen-IX from coproporphyrinogen-III (AdoMet route)
Step 1 of 1: coproporphyrinogen dehydrogenase (EC 1.3.98.3). Genes: hemN (H0A72_16505, A0A853FY06)
  coproporphyrinogen III + 2 S-adenosyl-L-methionine = protoporphyrinogen IX + 2 5'-deoxyadenosine + 2 L-methionine + 2 CO2 [RHEA:15425]

Sub-pathway: protoporphyrinogen-IX from coproporphyrinogen-III (O2 route)
Step 1 of 1: coproporphyrinogen oxidase (EC 1.3.3.3). Genes: hemF (H0A72_12070, A0A853G635)
  coproporphyrinogen III + O2 + 2 H(+) = protoporphyrinogen IX + 2 CO2 + 2 H2O [RHEA:18257]

Sub-pathway: protoporphyrin-IX from protoporphyrinogen-IX
Step 1 of 1. Genes: H0A72_03745 (A0A853FW84)
  protoporphyrinogen IX + 3 A = protoporphyrin IX + 3 AH2 [RHEA:62000]
